Organism: Saccharum spontaneum
Source: MapMan bin assignment (PLAZA 5.0)

Genes assigned to this bin (3):
- Sspon.05G0024880-1B
- Sspon.05G0031690-1C
- Sspon.05G0031690-2D

MapMan bin: RNA biosynthesis > DNA-dependent RNA polymerase (Pol) complexes > Pol III catalytic components > subunit 1
Identifier: 15.1.3.1
Parent bin: RNA biosynthesis > DNA-dependent RNA polymerase (Pol) complexes > Pol III catalytic components
